Glyoxylate cycle in Virgibacillus salinus

Class: Carbohydrate metabolism. Proteins placed by automatic annotation (unreviewed entries).

Sub-pathway: (S)-malate from isocitrate
Step 2 of 2: malate synthase (EC 2.3.3.9). Genes: SAMN05216231_1259 (A0A1H0ZIJ6)
  glyoxylate + acetyl-CoA + H2O = (S)-malate + CoA + H(+) [RHEA:18181]
